A KEGG organism pathway
Organism: Aspergillus fumigatus (Eukaryotes > Fungi > Ascomycetes > Eurotiomycetes)
Genes are placed on KEGG's reference pathway by orthology. The organism may not use every step.

Reaction sequence 1:
1) Tetrahydrofolate <=> 5,10-Methylenetetrahydrofolate. 5,10-Methylenetetrahydrofolate + Glycine + H2O <=> Tetrahydrofolate + L-Serine (R00945, EC 2.1.2.1). Catalysed by glycine hydroxymethyltransferase: AFUA_2G07810, AFUA_3G09320.
2) 5,10-Methylenetetrahydrofolate <=> 5,10-Methenyltetrahydrofolate. 5,10-Methylenetetrahydrofolate + NADP+ <=> 5,10-Methenyltetrahydrofolate + NADPH (R01220, EC 1.5.1.5). Catalysed by methylenetetrahydrofolate dehydrogenase (NADP+) / methenyltetrahydrofolate cyclohydrolase / formyltetrahydrofolate synthetase: AFUA_3G08650. Alternatively: 5,10-Methylenetetrahydrofolate + NAD+ <=> 5,10-Methenyltetrahydrofolate + NADH (R01218, EC 1.5.1.15). Catalysed by methylenetetrahydrofolate dehydrogenase (NAD+): AFUA_8G05330.
3) 5,10-Methenyltetrahydrofolate <=> 10-Formyltetrahydrofolate. 5,10-Methenyltetrahydrofolate + H2O <=> 10-Formyltetrahydrofolate + H+ (R01655, EC 3.5.4.9). Catalysed by methylenetetrahydrofolate dehydrogenase (NADP+) / methenyltetrahydrofolate cyclohydrolase / formyltetrahydrofolate synthetase: AFUA_3G08650.
4) 10-Formyltetrahydrofolate <=> Tetrahydrofolate. Tetrahydrofolate + Formate + ATP <=> ADP + Orthophosphate + 10-Formyltetrahydrofolate (R00943, EC 6.3.4.3). Catalysed by methylenetetrahydrofolate dehydrogenase (NADP+) / methenyltetrahydrofolate cyclohydrolase / formyltetrahydrofolate synthetase: AFUA_3G08650.

Reaction sequence 2:
1) L-Methionine => S-Adenosyl-L-methionine. Orthophosphate + Diphosphate + S-Adenosyl-L-methionine <=> ATP + L-Methionine + H2O (R00177, EC 2.5.1.6). Catalysed by S-adenosylmethionine synthetase: AFUA_1G10630.
2) S-Adenosyl-L-methionine => S-Adenosyl-L-homocysteine. S-Adenosyl-L-methionine + DNA cytosine <=> S-Adenosyl-L-homocysteine + 5-Methylcytosine in DNA (R04858, EC 2.1.1.37). Catalysed by DNA (cytosine-5)-methyltransferase 1: AFUA_6G03740.
3) S-Adenosyl-L-homocysteine => L-Homocysteine. S-Adenosyl-L-homocysteine + H2O <=> Adenosine + L-Homocysteine (R00192, EC 3.13.2.1). Catalysed by adenosylhomocysteinase: AFUA_1G10130.
4) L-Serine + L-Homocysteine => L-Cystathionine. L-Serine + L-Homocysteine <=> L-Cystathionine + H2O (R01290, EC 4.2.1.22). Catalysed by cystathionine beta-synthase: AFUA_2G07620.

Further reactions:
* L-Cystathionine => L-Cysteine. L-Cystathionine + H2O <=> L-Cysteine + Ammonia + 2-Oxobutanoate (R01001, EC 4.4.1.1). Catalysed by cystathionine gamma-lyase: AFUA_8G04340.
* Betaine aldehyde => Betaine. Betaine aldehyde + NAD+ + H2O <=> Betaine + NADH + 2 H+ (R02565, EC 1.2.1.8). Catalysed by betaine-aldehyde dehydrogenase: AFUA_1G00470, AFUA_8G04080.
* Betaine aldehyde => Betaine. Betaine aldehyde + NADP+ + H2O <=> Betaine + NADPH + 2 H+ (R02566, EC 1.2.1.8). Catalysed by betaine-aldehyde dehydrogenase: AFUA_1G00470, AFUA_8G04080.
* Tetrahydrofolate + N,N-Dimethylglycine => 5,10-Methylenetetrahydrofolate + Sarcosine. N,N-Dimethylglycine + Tetrahydrofolate + Oxygen <=> Sarcosine + 5,10-Methylenetetrahydrofolate + Hydrogen peroxide (R01564, EC 1.5.3.10). Catalysed by dimethylglycine oxidase: AFUA_8G06470.
* Tetrahydrofolate <=> 5,10-Methylenetetrahydrofolate. [Protein]-S8-aminomethyldihydrolipoyllysine + Tetrahydrofolate <=> Dihydrolipoylprotein + 5,10-Methylenetetrahydrofolate + Ammonia (R04125, EC 2.1.2.10). Catalysed by glycine cleavage system T protein (aminomethyltransferase): AFUA_1G10780.
* 5,10-Methylenetetrahydrofolate => 5-Methyltetrahydrofolate. 5-Methyltetrahydrofolate + NADP+ <=> 5,10-Methylenetetrahydrofolate + NADPH + H+ (R01224, EC 1.5.1.53). Catalysed by methylenetetrahydrofolate reductase (NADPH): AFUA_2G11300, AFUA_5G03480.
* 5,10-Methylenetetrahydrofolate <=> Dihydrofolate. dUMP + 5,10-Methylenetetrahydrofolate <=> Dihydrofolate + dTMP (R02101, EC 2.1.1.45). Catalysed by thymidylate synthase: AFUA_4G04270.
* Dihydrofolate <=> Tetrahydrofolate. Tetrahydrofolate + NAD+ <=> Dihydrofolate + NADH + H+ (R00936, EC 1.5.1.3). Catalysed by dihydrofolate reductase: AFUA_2G08890.
* Dihydrofolate <=> Tetrahydrofolate. Tetrahydrofolate + NADP+ <=> Dihydrofolate + NADPH + H+ (R00939, EC 1.5.1.3). Catalysed by dihydrofolate reductase: AFUA_2G08890.
* 5,10-Methenyltetrahydrofolate => Folinic acid. Folinic acid <=> 5,10-Methenyltetrahydrofolate + H2O (R02300, EC 2.1.2.10). Catalysed by glycine cleavage system T protein (aminomethyltransferase): AFUA_1G10780.
* Folinic acid => 5,10-Methenyltetrahydrofolate. ATP + Folinic acid + H+ <=> ADP + Orthophosphate + 5,10-Methenyltetrahydrofolate (R02301, EC 6.3.3.2). Catalysed by 5-formyltetrahydrofolate cyclo-ligase: AFUA_7G05990.
* 5,10-Methenyltetrahydrofolate => Tetrahydrofolate. 5'-Phosphoribosylglycinamide + 5,10-Methenyltetrahydrofolate + H2O <=> 5'-Phosphoribosyl-N-formylglycinamide + Tetrahydrofolate (R04326, EC 2.1.2.2). Catalysed by phosphoribosylglycinamide formyltransferase: AFUA_2G10855.
* 10-Formyltetrahydrofolate => Tetrahydrofolate. 10-Formyltetrahydrofolate + H2O <=> Formate + Tetrahydrofolate (R00944, EC 3.5.1.10). Catalysed by formyltetrahydrofolate deformylase: AFUA_6G11620.
* 10-Formyltetrahydrofolate <=> Tetrahydrofolate. 10-Formyltetrahydrofolate + 5'-Phosphoribosylglycinamide <=> Tetrahydrofolate + 5'-Phosphoribosyl-N-formylglycinamide (R04325, EC 2.1.2.2). Catalysed by phosphoribosylglycinamide formyltransferase: AFUA_2G10855.
* 10-Formyltetrahydrofolate <=> Tetrahydrofolate. 10-Formyltetrahydrofolate + 1-(5'-Phosphoribosyl)-5-amino-4-imidazolecarboxamide <=> Tetrahydrofolate + 1-(5'-Phosphoribosyl)-5-formamido-4-imidazolecarboxamide (R04560, EC 2.1.2.3). Catalysed by phosphoribosylaminoimidazolecarboxamide formyltransferase / IMP cyclohydrolase: AFUA_4G07690.
* L-Homocysteine => L-Methionine. S-Methyl-L-methionine + L-Homocysteine <=> 2 L-Methionine (R11063, EC 2.1.1.10). Catalysed by homocysteine S-methyltransferase: AFUA_5G01500.
* Folate => Tetrahydrofolate. Tetrahydrofolate + 2 NAD+ <=> Folate + 2 NADH + 2 H+ (R00937, EC 1.5.1.3). Catalysed by dihydrofolate reductase: AFUA_2G08890.
* Folate => Tetrahydrofolate. Tetrahydrofolate + 2 NADP+ <=> Folate + 2 NADPH + 2 H+ (R00940, EC 1.5.1.3). Catalysed by dihydrofolate reductase: AFUA_2G08890.
* Folate <=> Dihydrofolate. Dihydrofolate + NAD+ <=> Folate + NADH + H+ (R02235, EC 1.5.1.3). Catalysed by dihydrofolate reductase: AFUA_2G08890.
* Folate <=> Dihydrofolate. Dihydrofolate + NADP+ <=> Folate + NADPH + H+ (R02236, EC 1.5.1.3). Catalysed by dihydrofolate reductase: AFUA_2G08890.

Other genes on the map:
* AFUA_4G03760: glycine dehydrogenase [K00281; EC 1.4.4.2]
* AFUA_2G02100: dihydrolipoamide dehydrogenase [K00382; EC 1.8.1.4]
* AFUA_1G12070: glycine cleavage system H protein [K02437]

The pathway described above: One carbon pool by folate - Aspergillus fumigatus
KEGG pathway afm00670
Class: Metabolism > Metabolism of cofactors and vitamins

Modules complete in this genome:
* Methionine degradation (M00035)
* C1-unit interconversion, eukaryotes (M00141)
* Cysteine biosynthesis, homocysteine + serine => cysteine (M00338)
* Glycine cleavage system (M00621)
